One subsystem of EMBL GEMs Croceicoccus naphthovorans PQ 2, a genome-scale metabolic model of Croceicoccus naphthovorans PQ 2: 126 reactions and 98 genes.
The model file names no subsystems; reactions are grouped by the subsystem or pathway that their identifiers have in BiGG, VMH, KEGG or MetaCyc, so a group may be only a fragment of its pathway.

reaction | equation | compartment | EC | gene rule | PMID
4-amino-4-deoxychorismate synthase | Chorismate + L-Glutamine -> 4-amino-4-deoxychorismate + L-Glutamate | cytosol | 2.6.1.85 | WP_047822641.1 | -
4-aminobenzoate synthase | 4-amino-4-deoxychorismate -> 4-Aminobenzoate + H+ + Pyruvate | cytosol | 4.1.3.38 | WP_047821043.1 or WP_047822641.1 | -
Dihydropteroate synthase | 4-Aminobenzoate + 6-hydroxymethyl-dihydropterin pyrophosphate -> Dihydropteroate + Diphosphate | cytosol | 2.5.1.15 | WP_047820853.1 | -
Dihydrofolate synthase | ATP + Dihydropteroate + L-Glutamate -> ADP + 7,8-Dihydrofolate + H+ + Phosphate | cytosol | 6.3.2.17 | WP_047820353.1 | -
Dihydrofolate reductase | 7,8-Dihydrofolate + H+ + NADPH <-> NADP+ + 5,6,7,8-Tetrahydrofolate | cytosol | 1.5.1.3 | WP_047819634.1 | -
1-deoxy-D-xylulose 5-phosphate synthase | Glyceraldehyde 3-phosphate + H+ + Pyruvate -> CO2 + 1-deoxy-D-xylulose 5-phosphate | cytosol | 2.2.1.7 | WP_047819661.1 | -
1-deoxy-D-xylulose reductoisomerase | 1-deoxy-D-xylulose 5-phosphate + H+ + NADPH -> 2-C-methyl-D-erythritol 4-phosphate + NADP+ | cytosol | 1.1.1.267 | WP_047821383.1 | -
2-C-methyl-D-erythritol 4-phosphate cytidylyltransferase | 2-C-methyl-D-erythritol 4-phosphate + CTP + H+ -> 4-(cytidine 5'-diphospho)-2-C-methyl-D-erythritol + Diphosphate | cytosol | 2.7.7.60 | - | -
4-(cytidine 5'-diphospho)-2-C-methyl-D-erythritol kinase | 4-(cytidine 5'-diphospho)-2-C-methyl-D-erythritol + ATP -> 2-phospho-4-(cytidine 5'-diphospho)-2-C-methyl-D-erythritol + ADP + H+ | cytosol | 2.7.1.148 | WP_047821099.1 | -
2-C-methyl-D-erythritol 2,4-cyclodiphosphate synthase | 2-phospho-4-(cytidine 5'-diphospho)-2-C-methyl-D-erythritol -> 2-C-methyl-D-erythritol 2,4-cyclodiphosphate + CMP | cytosol | 4.6.1.12 | WP_047820735.1 | -
2C-methyl-D-erythritol 2,4 cyclodiphosphate dehydratase | 2-C-methyl-D-erythritol 2,4-cyclodiphosphate + NADH -> 1-hydroxy-2-methyl-2-(E)-butenyl 4-diphosphate + H2O + NAD+ | cytosol | - | WP_047822595.1 | -
1-hydroxy-2-methyl-2-(E)-butenyl 4-diphosphate reductase (dmpp) | H+ + 1-hydroxy-2-methyl-2-(E)-butenyl 4-diphosphate + NADH -> Dimethylallyl diphosphate + H2O + NAD+ | cytosol | 1.17.1.2 | WP_047820371.1 or WP_047821757.1 | -
Dimethylallyltranstransferase | Dimethylallyl diphosphate + Isopentenyl diphosphate -> Geranyl diphosphate + Diphosphate | cytosol | 2.5.1.1 | WP_047820451.1 or WP_047821449.1 | -
Geranyltranstransferase | Geranyl diphosphate + Isopentenyl diphosphate -> Farnesyl diphosphate + Diphosphate | cytosol | 2.5.1.10 | WP_047820451.1 or WP_047820792.1 or WP_047821449.1 | -
Heme O synthase | Farnesyl diphosphate + H2O + Protoheme -> Heme O + Diphosphate | cytosol | 2.5.1.- | WP_047824001.1 | -
Octaprenyl pyrophosphate synthase | Farnesyl diphosphate + 5 Isopentenyl diphosphate -> All-trans-Octaprenyl diphosphate + 5 Diphosphate | cytosol | 2.5.1.90 | WP_047821449.1 | -
1,4-dihydroxy-2-naphthoate octaprenyltransferase | 1,4-Dihydroxy-2-naphthoate + All-trans-Octaprenyl diphosphate -> 2-Demethylmenaquinone 8 + CO2 + H+ + Diphosphate | cytosol | - | - | -
S-adenosylmethione:2-demethylmenaquinone methyltransferase | 2-Demethylmenaquinone 8 + S-Adenosyl-L-methionine -> S-Adenosyl-L-homocysteine + H+ + Menaquinone 8 | cytosol | - | WP_047819723.1 | -
L-aspartate oxidase | L-Aspartate + Menaquinone 8 -> H+ + Iminoaspartate + Menaquinol 8 | cytosol | - | WP_047820918.1 | -
Quinolinate synthase | Dihydroxyacetone phosphate + Iminoaspartate -> 2 H2O + Phosphate + Quinolinate | cytosol | 2.5.1.72 | WP_047823085.1 | -
Nicotinate-nucleotide diphosphorylase (carboxylating) | 2 H+ + 5-Phospho-alpha-D-ribose 1-diphosphate + Quinolinate -> CO2 + Nicotinate D-ribonucleotide + Diphosphate | cytosol | 2.4.2.19 | WP_047822402.1 | -
Undecaprenyl diphosphate synthase | Farnesyl diphosphate + 8 Isopentenyl diphosphate -> 8 Diphosphate + Undecaprenyl diphosphate | cytosol | 2.5.1, 2.5.1.31, 2.5.1. | WP_047824036.1 | -
1-hydroxy-2-methyl-2-(E)-butenyl 4-diphosphate reductase (ipdp) | H+ + 1-hydroxy-2-methyl-2-(E)-butenyl 4-diphosphate + NADH -> H2O + Isopentenyl diphosphate + NAD+ | cytosol | 1.17.1.2 | WP_047820371.1 or WP_047821757.1 | -
Pyridoxine 5'-phosphate synthase | 1-deoxy-D-xylulose 5-phosphate + NAD+ + O-Phospho-4-hydroxy-L-threonine -> CO2 + H+ + 2 H2O + NADH + Pyridoxine 5'-phosphate + Phosphate | cytosol | - | WP_047824522.1 | -
Pyridoxine 5'-phosphate oxidase | O2 + Pyridoxine 5'-phosphate -> Hydrogen peroxide + Pyridoxal 5'-phosphate | cytosol | 1.4.3.5 | WP_047822479.1 | -
D-alanine transaminase | D-Alanine + Pyridoxal 5'-phosphate -> Pyridoxamine 5'-phosphate + Pyruvate | cytosol | - | WP_047820464.1 | -
Hypothetical enyme | H2O + Pyridoxamine 5'-phosphate -> Phosphate + Pyridoxamine | cytosol | 3.1.3.74 | - | -
Pyridoxamine 5'-phosphate oxidase | H2O + O2 + Pyridoxamine 5'-phosphate -> Hydrogen peroxide + Ammonium + Pyridoxal 5'-phosphate | cytosol | 1.4.3.5 | WP_047822479.1 | -
Alanine transaminase | L-Alanine + Pyridoxal 5'-phosphate -> Pyridoxamine 5'-phosphate + Pyruvate | cytosol | - | WP_047820464.1 | -
Pyridoxal 5-phosphate phosphatase | H2O + Pyridoxal 5'-phosphate -> Phosphate + Pyridoxal | cytosol | 3.1.3.74 | WP_047823004.1 | -
Pyridoxal kinase | ATP + Pyridoxal -> ADP + H+ + Pyridoxal 5'-phosphate | cytosol | 2.7.1.35 | - | -
Pyridoxine 5-phosphate phosphatase | H2O + Pyridoxine 5'-phosphate -> Phosphate + Pyridoxine | cytosol | 3.1.3.74 | WP_047823004.1 | -
Thiazole phosphate synthesis | ATP + L-Cysteine + 1-deoxy-D-xylulose 5-phosphate + L-Tyrosine -> 4-Methyl-5-(2-phosphoethyl)-thiazole + L-Alanine + AMP + CO2 + H+ + H2O + Diphosphate + 4-Hydroxy-benzyl alcohol | cytosol | - | WP_047819907.1 | -
Thiamine-phosphate diphosphorylase | 2-Methyl-4-amino-5-hydroxymethylpyrimidine diphosphate + 4-Methyl-5-(2-phosphoethyl)-thiazole + H+ -> Diphosphate + Thiamin monophosphate | cytosol | 2.5.1.3 | WP_047819624.1 | -
Thiamine-phosphate kinase | ATP + Thiamin monophosphate -> ADP + Thiamine diphosphate | cytosol | 2.7.4.16 | WP_047819907.1 | -
Thiazole phosphate synthesis | ATP + Dehydroglycine + 1-deoxy-D-xylulose 5-phosphate + H+ + IscS with bound sulfur + NADPH -> 4-Methyl-5-(2-phosphoethyl)-thiazole + AMP + CO2 + 2 H2O + IscS sulfur acceptor protein + NADP+ + Diphosphate | cytosol | - | - | -
ISC Cysteine desulfuration | L-Cysteine + IscS sulfur acceptor protein -> L-Alanine + IscS with bound sulfur | cytosol | - | WP_047823797.1 or WP_082134997.1 | -
MoaD sulfuration (nadh, assumed) | IscS with bound sulfur + MoaD Protein with bound AMP + NADH -> AMP + IscS sulfur acceptor protein + MoaD Protein with thiocarboxylate + NAD+ | cytosol | - | - | -
Molybdopterin synthase | Cyclic pyranopterin monophosphate + Cu2+ + 2 MoaD Protein with thiocarboxylate -> 5 H+ + 2 MoaD Protein with carboxylate + Molybdopterin | cytosol | - | - | -
Molybdopterin synthase sulfurylase | ATP + H+ + MoaD Protein with carboxylate -> MoaD Protein with bound AMP + Diphosphate | cytosol | - | WP_047823086.1 | -
Molybdopterin adenylyltransferase | ATP + H+ + Molybdopterin -> Adenylated molybdopterin + Diphosphate | cytosol | 2.7.7.75 | WP_047821102.1 | -
Bis-molybdenum cofactor synthase | Molybdenum cofactor + Adenylated molybdopterin -> AMP + Bis-molybdenum cofactor + Cu2+ | cytosol | - | WP_053059062.1 | -
Bis-molybdopterin guanine dinucleotide synthase (single GDP) | Bis-molybdenum cofactor + GTP + H+ -> Bis-molybdopterin mono-guanine dinucleotide + Diphosphate | cytosol | - | WP_047819764.1 | -
Bis-molybdopterin guanine dinucleotide synthase | Bis-molybdopterin mono-guanine dinucleotide + GTP + H+ -> Bis-molybdopterin guanine dinucleotide + Diphosphate | cytosol | - | WP_047819764.1 | -
Molybdenum cofactor synthase | 2 H+ + Molybdate + Adenylated molybdopterin -> AMP + Cu2+ + H2O + Molybdenum cofactor | cytosol | - | WP_053059062.1 | -
Gamma-glutamylcysteine synthetase | ATP + L-Cysteine + L-Glutamate -> ADP + Gamma-L-Glutamyl-L-cysteine + H+ + Phosphate | cytosol | 6.3.2.2 | - | -
Glutathione synthetase | ATP + Gamma-L-Glutamyl-L-cysteine + Glycine -> ADP + Reduced glutathione + H+ + Phosphate | cytosol | 6.3.2.3 | WP_047823664.1 | -
Formaldehyde glutathione ligase (spontaneous) | Formaldehyde + Reduced glutathione <-> Hydroxymethylglutathione | cytosol | 4.4.1.22 | none (spontaneous) | -
Formaldehyde dehydrogenase | Hydroxymethylglutathione + NAD+ <-> S-Formylglutathione + H+ + NADH | cytosol | 1.1.1, 1.1.1.284 | WP_047820971.1 or WP_047824102.1 | -
S-Formylglutathione hydralase | S-Formylglutathione + H2O -> Formate + Reduced glutathione + H+ | cytosol | 3.1.2.12 | WP_047820894.1 | -
Glutathione oxidoreductase | Oxidized glutathione + H+ + NADPH <-> 2 Reduced glutathione + NADP+ | cytosol | 1.8.1.7 | WP_047819461.1 or WP_047821075.1 | -
Glutamyl-tRNA synthetase | ATP + L-Glutamate + TRNA (Glu) -> AMP + L-Glutamyl-tRNA(Glu) + Diphosphate | cytosol | 6.1.1.24 | WP_047820640.1 or WP_047821928.1 | -
Glutamyl-tRNA reductase | L-Glutamyl-tRNA(Glu) + H+ + NADPH -> L-Glutamate 1-semialdehyde + NADP+ + TRNA (Glu) | cytosol | 1.2.1.70 | - | -
Glutamate-1-semialdehyde aminotransferase | L-Glutamate 1-semialdehyde <-> 5-Amino-4-oxopentanoate | cytosol | 5.4.3.8 | - | -
Porphobilinogen synthase | 2 5-Amino-4-oxopentanoate -> H+ + 2 H2O + Porphobilinogen | cytosol | 4.2.1.24 | WP_047822551.1 | -
Hydroxymethylbilane synthase | H2O + 4 Porphobilinogen -> Hydroxymethylbilane + 4 Ammonium | cytosol | 4.3.1.8 | WP_082134782.1 | -
Uroporphyrinogen-III synthase | Hydroxymethylbilane -> H2O + Uroporphyrinogen III | cytosol | 4.2.1.75 | - | -
Uroporphyrinogen methyltransferase | 2 S-Adenosyl-L-methionine + Uroporphyrinogen III -> 2 S-Adenosyl-L-homocysteine + Dihydrosirohydrochlorin + H+ | cytosol | 2.1.1.107 | WP_047819593.1 or WP_047821575.1 | -
Sirohydrochlorin dehydrogenase (NAD) | Dihydrosirohydrochlorin + NAD+ -> H+ + NADH + Sirohydrochlorin | cytosol | 1.3.1.76 | WP_047821575.1 | -
Sirohydrochlorin ferrochelatase | Fe2+ + Sirohydrochlorin -> 3 H+ + Siroheme | cytosol | 4.99.1.4 | WP_047821575.1 | -
Uroporphyrinogen decarboxylase (uroporphyrinogen III) | 4 H+ + Uroporphyrinogen III -> 4 CO2 + Coproporphyrinogen III | cytosol | 4.1.1.37 | WP_047822518.1 | -
Coproporphyrinogen oxidase (O2 required) | Coproporphyrinogen III + 2 H+ + O2 -> 2 CO2 + 2 H2O + Protoporphyrinogen IX | cytosol | 1.3.3.3 | WP_047820870.1 | -
Protoporphyrinogen oxidase (aerobic) | 1.5 O2 + Protoporphyrinogen IX -> 3 H2O + Protoporphyrin | cytosol | 1.3.3.4 | WP_047822520.1 or WP_047822896.1 | -
Ferrochelatase | Fe2+ + Protoporphyrin -> 2 H+ + Protoheme | cytosol | 4.99.1.1 | WP_047819683.1 | -
Oxygen Independent coproporphyrinogen-III oxidase | 2 S-Adenosyl-L-methionine + Coproporphyrinogen III -> 2 CO2 + 2 5'-Deoxyadenosine + 2 L-Methionine + Protoporphyrinogen IX | cytosol | 1.3.99.22 | WP_047820686.1 or WP_047823375.1 | -
5'-deoxyadenosine nuclosidase | 5'-Deoxyadenosine + H2O -> 5'-deoxyribose + Adenine | cytosol | - | - | -
O-Phospho-4-hydroxy-L-threonine:2-oxoglutarate aminotransferase | L-Glutamate + 2-Oxo-3-hydroxy-4-phosphobutanoate <-> 2-Oxoglutarate + O-Phospho-4-hydroxy-L-threonine | cytosol | 2.6.1.52 | - | -
4-Hydroxy-L-threonine synthase | H2O + O-Phospho-4-hydroxy-L-threonine -> 4-Hydroxy-L-threonine + Phosphate | cytosol | 4.2.3.1 | WP_047821288.1 | -
4-Hydroxy-L-threonine kinase | 4-Hydroxy-L-threonine + ATP -> ADP + H+ + O-Phospho-4-hydroxy-L-threonine | cytosol | 2.7.1 | - | -
S-adenosylmethione:2-demthylmenaquinole methyltransferase (menaquinone 8) | 2-Demethylmenaquinol 8 + S-Adenosyl-L-methionine -> S-Adenosyl-L-homocysteine + H+ + Menaquinol 8 | cytosol | 2.1.1.163 | WP_047819723.1 or WP_082134987.1 | -
4-amino-2-methyl-5-phosphomethylpyrimidine synthetase | 5-amino-1-(5-phospho-D-ribosyl)imidazole + H2O -> 4-Amino-2-methyl-5-phosphomethylpyrimidine + 2 Formate + 4 H+ | cytosol | - | WP_047820789.1 | -
Phosphomethylpyrimidine kinase | 4-Amino-2-methyl-5-phosphomethylpyrimidine + ATP -> 2-Methyl-4-amino-5-hydroxymethylpyrimidine diphosphate + ADP | cytosol | 2.7.4.7 | WP_047819624.1 | -
4-amino-2-methyl-5-phosphomethylpyrimidine synthetase | 5-amino-1-(5-phospho-D-ribosyl)imidazole + H2O + NAD+ -> 4-Amino-2-methyl-5-phosphomethylpyrimidine + 2 Formate + 3 H+ + NADH | cytosol | - | WP_047820789.1 | -
L-aspartate oxidase | L-Aspartate + Ubiquinone-8 -> H+ + Iminoaspartate + Ubiquinol-8 | cytosol | - | WP_047820918.1 | -
L-aspartate oxidase | L-Aspartate + Fumarate -> H+ + Iminoaspartate + Succinate | cytosol | 1.5.99 | WP_047820918.1 | -
L-aspartate oxidase | L-Aspartate + O2 -> H+ + Hydrogen peroxide + Iminoaspartate | cytosol | 1.4.3.16 | WP_047820918.1 | -
Biotin synthase (ala-L producing) | L-Cysteine + Dethiobiotin -> L-Alanine + Biotin + 2 H+ | cytosol | - | WP_047821632.1 | -
Biotin synthase | Dethiobiotin + 2 Sulfur <-> Biotin + Hydrogen sulfide | cytosol | 2.8.1.6 | - | -
Biotin synthase | S-Adenosyl-L-methionine + Dethiobiotin + Sulfur -> Biotin + 5'-Deoxyadenosine + H+ + L-Methionine | cytosol | 2.8.1.6 | WP_047821632.1 | -
Cyclic pyranopterin monophosphate synthase | GTP + H2O -> Cyclic pyranopterin monophosphate + Diphosphate | cytosol | 4.1.99.18 | WP_047820641.1 and WP_047821279.1 | -
3,4-Dihydroxy-2-butanone-4-phosphate synthase | D-Ribulose 5-phosphate -> 3,4-dihydroxy-2-butanone 4-phosphate + Formate + H+ | cytosol | 4.1.99.12 | WP_047823527.1 or WP_082135078.1 | -
Riboflavin synthase | 4-(1-D-Ribitylamino)-5-aminouracil + 3,4-dihydroxy-2-butanone 4-phosphate -> 6,7-Dimethyl-8-(1-D-ribityl)lumazine + 2 H2O + Phosphate | cytosol | 2.5.1.78 | WP_047820478.1 | -
Riboflavin synthase | 2 6,7-Dimethyl-8-(1-D-ribityl)lumazine -> 4-(1-D-Ribitylamino)-5-aminouracil + Riboflavin | cytosol | 2.5.1.9 | WP_047819513.1 or WP_047820478.1 | -
Riboflavin kinase | ATP + Riboflavin -> ADP + FMN + H+ | cytosol | 2.7.1.26 | WP_047819633.1 | -
FMN adenylyltransferase | ATP + FMN + H+ -> FAD + Diphosphate | cytosol | 2.7.7.2 | WP_047819633.1 | -
FMN reductase | FMN + H+ + NADH -> Reduced FMN + NAD+ | cytosol | 1.5.1.42 | WP_047820968.1 | -
Erythrose 4-phosphate dehydrogenase | D-Erythrose 4-phosphate + H2O + NAD+ <-> 4-Phospho-D-erythronate + 2 H+ + NADH | cytosol | 1.2.1.72 | WP_047820593.1 | -
Erythronate 4-phosphate (4per) dehydrogenase | 4-Phospho-D-erythronate + NAD+ <-> H+ + NADH + 2-Oxo-3-hydroxy-4-phosphobutanoate | cytosol | 1.1.1.290 | - | -
GDP diphosphokinase | ATP + GDP -> AMP + H+ + Guanosine 3',5'-bis(diphosphate) | cytosol | 2.7.6.5 | WP_047823799.1 | -
Guanosine-3',5'-bis(diphosphate) 3'-diphosphatase | H2O + Guanosine 3',5'-bis(diphosphate) -> GDP + Diphosphate | cytosol | 3.1.7.2 | - | -
GTP cyclohydrolase I | GTP + H2O -> 2-Amino-4-hydroxy-6-(erythro-1,2,3-trihydroxypropyl)dihydropteridine triphosphate + Formate + H+ | cytosol | 3.5.4.16 | WP_047819893.1 or WP_047821567.1 | -
Dihydroneopterin triphosphate pyrophosphatase | 2-Amino-4-hydroxy-6-(erythro-1,2,3-trihydroxypropyl)dihydropteridine triphosphate + H2O -> Dihydroneopterin monophosphate + H+ + Diphosphate | cytosol | 3.6.1.67 | WP_047821052.1 or WP_047822045.1 or WP_047823169.1 or WP_047823942.1 or WP_082134991.1 | -
Dihydroneopterin monophosphate dephosphorylase | Dihydroneopterin monophosphate + H2O -> Dihydroneopterin + Phosphate | cytosol | 3.6.1.- | WP_047822045.1 or WP_047823169.1 or WP_047823942.1 or WP_082134991.1 | -
Dihydroneopterin aldolase reversible | Dihydroneopterin <-> 6-hydroxymethyl dihydropterin + Glycolaldehyde | cytosol | 4.1.2.25 | WP_047820814.1 | -
6-hydroxymethyl-dihydropterin pyrophosphokinase | 6-hydroxymethyl dihydropterin + ATP -> 6-hydroxymethyl-dihydropterin pyrophosphate + AMP + H+ | cytosol | 2.7.6.3 | WP_047819999.1 | -
GTP cyclohydrolase II (25drapp) | GTP + 3 H2O -> 2,5-Diamino-6-(ribosylamino)-4-(3H)-pyrimidinone 5'-phosphate + Formate + 2 H+ + Diphosphate | cytosol | 3.5.4.25 | WP_047823527.1 or WP_082135078.1 | -
Diaminohydroxyphosphoribosylaminopryrimidine deaminase (25drapp) | 2,5-Diamino-6-(ribosylamino)-4-(3H)-pyrimidinone 5'-phosphate + H+ + H2O -> 5-Amino-6-(5'-phosphoribosylamino)uracil + Ammonium | cytosol | 3.5.4.26 | WP_082135000.1 | -
5-amino-6-(5-phosphoribosylamino)uracil reductase | 5-Amino-6-(5'-phosphoribosylamino)uracil + H+ + NADPH -> 5-Amino-6-(5'-phosphoribitylamino)uracil + NADP+ | cytosol | 1.1.1.193 | WP_082135000.1 | -
Pyrimidine phosphatase | 5-Amino-6-(5'-phosphoribitylamino)uracil + H2O -> 4-(1-D-Ribitylamino)-5-aminouracil + Phosphate | cytosol | 3.1.3.- | - | -
GTP diphosphokinase | ATP + GTP -> AMP + Guanosine 3'-diphosphate 5'-triphosphate + H+ | cytosol | 2.7.6.5 | WP_047823799.1 | -
Guanosine 3'-diphosphate 5'-triphosphate 3'-diphosphatase | Guanosine 3'-diphosphate 5'-triphosphate + H2O -> GTP + Diphosphate | cytosol | 3.1.7.2 | - | -
Hydroxymethylpyrimidine kinase (ATP) | 4-Amino-5-hydroxymethyl-2-methylpyrimidine + ATP -> 4-Amino-2-methyl-5-phosphomethylpyrimidine + ADP + H+ | cytosol | 2.7.1.49 | WP_047819624.1 | -
Lipoyl(octanoyl) transferase | H+ + Octanoyl-ACP (n-C8:0ACP) -> Acyl carrier protein + Octanoate (protein bound) | cytosol | - | WP_082134749.1 | -
Lipoate synthase | [4Fe-4S] iron-sulfur cluster + 2 S-Adenosyl-L-methionine + H+ + NAD+ + Octanoate (protein bound) -> [2Fe-2S] iron-sulfur cluster + 2 5'-Deoxyadenosine + 2 Fe2+ + Lipoate (protein bound) + 2 L-Methionine + NADH | cytosol | - | WP_047820738.1 | -
Biotin synthase | [2Fe-2S] iron-sulfur cluster + S-Adenosyl-L-methionine + Dethiobiotin -> [2Fe-1S] desulfurated iron-sulfur cluster + Biotin + 5'-Deoxyadenosine + H+ + L-Methionine | cytosol | - | WP_047821632.1 | -
SUF [2Fe-2S] regeneration | [2Fe-1S] desulfurated iron-sulfur cluster + ATP + H2O + SufBCD scaffold complex + SufSE with bound sulfur -> ADP + 5 H+ + Phosphate + SufBCD with bound [2Fe-2S] cluster + SufSE sulfur acceptor complex | cytosol | - | WP_047822426.1 and WP_047822428.1 and WP_047822433.1 and WP_047822965.1 and WP_082134979.1 | -
SUF [2Fe-2S] Synthesis II | ATP + FADH2 + 2 Fe2+ + H2O + SufBCD with bound [2Fe-2S] cluster + 2 SufSE with bound sulfur -> ADP + FAD + 7 H+ + Phosphate + SufBCD with two bound [2Fe-2S] clusters + 2 SufSE sulfur acceptor complex | cytosol | - | - | -
SUF [4Fe-4S] Reduction | FADH2 + 2 H+ + SufBCD with two bound [2Fe-2S] clusters -> FAD + SufBCD with bound [4Fe-4S] cluster | cytosol | - | WP_047822426.1 and WP_047822428.1 and WP_047822433.1 | -
SUF [4Fe-4S] Transfer | 4 H+ + SufBCD with bound [4Fe-4S] cluster -> [4Fe-4S] iron-sulfur cluster + SufBCD scaffold complex | cytosol | - | WP_047822426.1 and WP_047822428.1 and WP_047822433.1 and WP_047822572.1 | -
SUF Cysteine desulfuration | L-Cysteine + SufSE sulfur acceptor complex -> L-Alanine + SufSE with bound sulfur | cytosol | - | WP_047822965.1 and WP_082134979.1 | -
SUF [2Fe-2S] Transfer | 4 H+ + SufBCD with bound [2Fe-2S] cluster -> [2Fe-2S] iron-sulfur cluster + SufBCD scaffold complex | cytosol | - | WP_047822426.1 and WP_047822428.1 and WP_047822433.1 and WP_047822572.1 | -
3-methyl-2-oxobutanoate hydroxymethyltransferase | 3-Methyl-2-oxobutanoate + H2O + 5,10-Methylenetetrahydrofolate -> 2-Dehydropantoate + 5,6,7,8-Tetrahydrofolate | cytosol | 2.1.2.11 | WP_047820424.1 | -
2-dehydropantoate 2-reductase | 2-Dehydropantoate + H+ + NADPH -> NADP+ + (R)-Pantoate | cytosol | 1.1.1.169 | WP_007016014.1 | -
Pantothenate synthase | Beta-Alanine + ATP + (R)-Pantoate -> AMP + H+ + (R)-Pantothenate + Diphosphate | cytosol | 6.3.2.1 | WP_047821912.1 | -
Pantothenate kinase | ATP + (R)-Pantothenate -> D-4'-Phosphopantothenate + ADP + H+ | cytosol | 2.7.1.33 | WP_047820634.1 | -
Phosphopantothenate-cysteine ligase | D-4'-Phosphopantothenate + CTP + L-Cysteine -> N-((R)-4-Phosphopantothenoyl)-L-cysteine + CMP + H+ + Diphosphate | cytosol | 6.3.2.5 | WP_047819725.1 | -
Phosphopantothenoylcysteine decarboxylase | N-((R)-4-Phosphopantothenoyl)-L-cysteine + H+ -> CO2 + Pantetheine 4'-phosphate | cytosol | 4.1.1.36 | WP_047819725.1 | -
Pantetheine-phosphate adenylyltransferase | ATP + H+ + Pantetheine 4'-phosphate -> Dephospho-CoA + Diphosphate | cytosol | 2.7.7.3 | WP_047820452.1 | -
Dephospho-CoA kinase | ATP + Dephospho-CoA -> ADP + CoA + H+ | cytosol | 2.7.1.24 | WP_047824341.1 | -
NAD diphosphatase | H2O + NAD+ -> AMP + 2 H+ + NMN | cytosol | 3.6.1.9 | WP_047821238.1 or WP_047823952.1 | -
Nicotinamide-nucleotide adenylyltransferase | ATP + H+ + NMN -> NAD+ + Diphosphate | cytosol | 2.7.7.18 | - | -
NAD kinase | ATP + NAD+ -> ADP + H+ + NADP+ | cytosol | 2.7.1.23 | WP_047820406.1 | -
NAD synthase (nh3) | ATP + Deamino-NAD+ + Ammonium -> AMP + H+ + NAD+ + Diphosphate | cytosol | 6.3.1.5 | WP_047821934.1 | -
Naphthoate synthase | O-Succinylbenzoyl-CoA -> CoA + 1,4-Dihydroxy-2-naphthoate | cytosol | 4.1.3.36 | WP_047820138.1 | -
Ribosylnicotinamide kinase | ATP + N Ribosylnicotinamide C11H15N2O5 -> ADP + H+ + NMN | cytosol | 2.7.1.22 | WP_047823356.1 | -
Tyrosine lyase | S-Adenosyl-L-methionine + NADPH + L-Tyrosine -> P-Cresol + 5'-Deoxyadenosine + Dehydroglycine + H+ + L-Methionine + NADP+ | cytosol | 4.1.99.19 | WP_082134981.1 | -

Genes: WP_047821288.1, WP_047821043.1, WP_047822641.1, WP_047820464.1, WP_047819723.1, WP_082134987.1, WP_047820789.1, WP_082135000.1, WP_047820918.1, WP_053059062.1, WP_047819764.1, WP_047821632.1, WP_047821099.1, WP_047820641.1, WP_047821279.1, WP_047820870.1, WP_047820686.1, WP_047823375.1, WP_047823527.1, WP_082135078.1, WP_047819634.1, WP_047820353.1, WP_047820814.1, WP_047820853.1, WP_047820451.1, WP_047821449.1, WP_047820371.1, WP_047821757.1, WP_047822045.1, WP_047823169.1, WP_047823942.1, WP_082134991.1, WP_047821052.1, WP_047824341.1, WP_007016014.1, WP_047821383.1, WP_047819661.1, WP_047820593.1, WP_047820971.1, WP_047824102.1, WP_047819683.1, WP_047819633.1, WP_047820968.1, WP_047823799.1, WP_047820640.1, WP_047821928.1, WP_047820792.1, WP_047819461.1, WP_047821075.1, WP_047823664.1, WP_047819893.1, WP_047821567.1, WP_047824001.1, WP_082134782.1, WP_047819624.1, WP_047819999.1, WP_047823797.1, WP_082134997.1, WP_082134749.1, WP_047820738.1, WP_047822595.1, WP_047820735.1, WP_047820424.1, WP_047821102.1, WP_047823086.1, WP_047821238.1, WP_047823952.1, WP_047820406.1, WP_047821934.1, WP_047822402.1, WP_047820138.1, WP_047821912.1, WP_047822479.1, WP_047824522.1, WP_047823004.1, WP_047820634.1, WP_047822551.1, WP_047819725.1, WP_047822520.1, WP_047822896.1, WP_047820452.1, WP_047823085.1, WP_047820478.1, WP_047819513.1, WP_047823356.1, WP_047822426.1, WP_047822428.1, WP_047822433.1, WP_047822965.1, WP_082134979.1, WP_047822572.1, WP_047820894.1, WP_047821575.1, WP_047819907.1, WP_082134981.1, WP_047824036.1, WP_047819593.1, WP_047822518.1

Subsystem: Cofactor and Prosthetic Group Biosynthesis